Glutamine biosynthesis in Aureispira CCB-E

Genome GCF_031326345.1 (Bacteroidota); 3 of 6 orthologous groups present.

- GdhA, Glutamate dehydrogenase (COG0334; EC 1.4.1.2;EC 1.4.1.4): QP953_RS05500 (WP_309554230.1, 456 aa), QP953_RS13315 (WP_052598307.1, 469 aa), QP953_RS27160 (WP_052599087.1, 415 aa)
- GltB2, Glutamate synthase domain 2 (COG0069; EC 1.4.1.13): QP953_RS16655 (WP_309551938.1, 535 aa)
- GltD, NADPH-dependent glutamate synthase small chain (COG0493; EC 1.4.1.13): QP953_RS17775 (WP_052597352.1, 672 aa)
Not found in this genome: GlnA (COG0174), GltB1 (COG0067), GltB3 (COG0070)
